EMBL GEMs Leptospira kirschneri serovar Cynopteri str 3522 CT: Transport
Organism: Leptospira kirschneri serovar Cynopteri str 3522 CT
43 reactions and 22 genes.
The model file names no subsystems; reactions are grouped by the subsystem or pathway that their identifiers have in BiGG, VMH, KEGG or MetaCyc, so a group may be only a fragment of its pathway.

1. L arabinitol transport via passive diffusion (ABTt_1)
   L Arabinitol [extracellular space] <=> L Arabinitol [cytosol]

2. L asparagine reversible transport via proton symport (ASNt2r)
   L-Asparagine [extracellular space] + H+ [extracellular space] <=> L-Asparagine [cytosol] + H+ [cytosol]

3. L aspartate reversible transport via proton symport (ASPt2r)
   L-Aspartate [extracellular space] + H+ [extracellular space] <=> L-Aspartate [cytosol] + H+ [cytosol]
   Genes: WP_004754233.1

4. Cadminum transport out via antiport (CD2t4)
   Cadmium [cytosol] + H+ [extracellular space] + Potassium [extracellular space] => H+ [cytosol] + Potassium [cytosol] + Cadmium [extracellular space]
   Genes: WP_004752207.1

5. Citrate transport in via Mn complex (CITt11)
   Citrate [extracellular space] + H+ [extracellular space] + Mn2+ [extracellular space] => Citrate [cytosol] + H+ [cytosol] + Mn2+ [cytosol]

6. Citrate transport in via Ni complex (CITt12)
   Citrate [extracellular space] + H+ [extracellular space] + Nickel [extracellular space] => Citrate [cytosol] + H+ [cytosol] + Nickel [cytosol]

7. Chromate transport out via proton antiport (CRO4t3)
   H+ [extracellular space] + Chromate [cytosol] => H+ [cytosol] + Chromate [extracellular space]
   Genes: WP_004762668.1

8. Cytosine transport in via proton symport (CSNt2)
   Cytosine [extracellular space] + H+ [extracellular space] => Cytosine [cytosol] + H+ [cytosol]

9. Copper export via ATPase (Cut1), EC 3.6.3.4
   ATP [cytosol] + Cu2+ [cytosol] + H2O [cytosol] => ADP [cytosol] + H+ [cytosol] + Phosphate [cytosol] + Cu2+ [extracellular space]
   Genes: WP_004760612.1

10. D-alanine transport via proton symport (DALAt2r)
   D-Alanine [extracellular space] + H+ [extracellular space] <=> D-Alanine [cytosol] + H+ [cytosol]
   Genes: WP_004759110.1

11. Dodecanoate transport via proton symport (DDCAt2pp)
   Dodecanoate (n-C12:0) [periplasm] + H+ [periplasm] => Dodecanoate (n-C12:0) [cytosol] + H+ [cytosol]

12. Dextrin transport in via proton symport (DEXTRINt2)
   H+ [extracellular space] + Dextrin [extracellular space] => H+ [cytosol] + Dextrin [cytosol]

13. Dipeptide transport via ABC system  cgly (DIPEPabc15)
   ATP [cytosol] + H2O [cytosol] + Cys-Gly [extracellular space] => ADP [cytosol] + Cys-Gly [cytosol] + H+ [cytosol] + Phosphate [cytosol]
   Genes: WP_004750832.1 and WP_004751488.1 and WP_004751619.1 and WP_004758483.1

14. D-serine transport via proton symport (DSERt2)
   H+ [extracellular space] + D-Serine [extracellular space] <=> H+ [cytosol] + D-Serine [cytosol]
   Genes: WP_004759110.1

15. Iron (II) transport via ABC system (FE2abc)
   ATP [cytosol] + H2O [cytosol] + Fe2+ [extracellular space] => ADP [cytosol] + Fe2+ [cytosol] + H+ [cytosol] + Phosphate [cytosol]
   Genes: WP_004751880.1 or WP_025186040.1

16. D-fructose transport via PEP:Pyr PTS (FRUpts)
   Phosphoenolpyruvate [cytosol] + D-Fructose [extracellular space] => D-Fructose 1-phosphate [cytosol] + Pyruvate [cytosol]
   Genes: WP_004755378.1

17. D galactose transport in via proton symport (GALt2)
   D-Galactose [extracellular space] + H+ [extracellular space] => D-Galactose [cytosol] + H+ [cytosol]
   Genes: WP_016560993.1

18. L-glutamate transport via ABC system (GLUabc), EC 3.6.3.21
   ATP [cytosol] + H2O [cytosol] + L-Glutamate [extracellular space] => ADP [cytosol] + L-Glutamate [cytosol] + H+ [cytosol] + Phosphate [cytosol]
   Genes: WP_004752581.1 and WP_004754235.1

19. L glutamate transport via proton symport  reversible (GLUt2r)
   L-Glutamate [extracellular space] + H+ [extracellular space] <=> L-Glutamate [cytosol] + H+ [cytosol]
   Genes: WP_004754233.1

20. Glycerol 3 phosphate transport in via proton symport (GLY3Pt2)
   Glycerol 3-phosphate [extracellular space] + H+ [extracellular space] => Glycerol 3-phosphate [cytosol] + H+ [cytosol]
   Genes: WP_004755672.1

21. Glycine betaine transport via proton symport, reversible (GLYBt2r)
   Glycine betaine [extracellular space] + H+ [extracellular space] <=> Glycine betaine [cytosol] + H+ [cytosol]

22. Glycerol-3-phosphate : phosphate antiporter (GLYC3Pt6)
   Phosphate [cytosol] + Glycerol 3-phosphate [extracellular space] => Glycerol 3-phosphate [cytosol] + Phosphate [extracellular space]
   Genes: WP_004755672.1

23. Glycerol transport via uniport (facilitated diffusion) (GLYCt1)
   Glycerol [extracellular space] => Glycerol [cytosol]
   Genes: WP_004752902.1

24. Hexadecanoate transport via proton symport (HDCAt2pp)
   H+ [periplasm] + Hexadecanoate (n-C16:0) [periplasm] => H+ [cytosol] + Hexadecanoate (n-C16:0) [cytosol]
   Genes: WP_004756179.1

25. Hexanesulfonate transport via ABC system (HEXSabc)
   ATP [cytosol] + H2O [cytosol] + Hexanesulfonate [extracellular space] => ADP [cytosol] + H+ [cytosol] + Phosphate [cytosol] + Hexanesulfonate [cytosol]

26. Inositol transport in via proton symport (INSTt2)
   H+ [extracellular space] + Myo-Inositol [extracellular space] <=> H+ [cytosol] + Myo-Inositol [cytosol]

27. Malate HNa lactate antiporter (MALt10)
   L-Lactate [cytosol] + Sodium [cytosol] + 2 H+ [extracellular space] + L-Malate [extracellular space] => 2 H+ [cytosol] + L-Malate [cytosol] + L-Lactate [extracellular space] + Sodium [extracellular space]
   Genes: WP_004755408.1

28. MALTHPabc
   ATP [cytosol] + H2O [cytosol] + Maltoheptaose [extracellular space] => ADP [cytosol] + H+ [cytosol] + Maltoheptaose [cytosol] + Phosphate [cytosol]

29. Magnesium transport in/out via permease (no H+) (MGt5)
   Magnesium [extracellular space] => Magnesium [cytosol]
   Genes: WP_004751900.1

30. Ammonia ireversible transport (periplasm) (NH4tpp_1)
   H+ [periplasm] + Ammonium [periplasm] => H+ [cytosol] + Ammonium [cytosol]
   Genes: WP_016560895.1

31. O-antigen unit (O5) translocase (OAO5t3pp)
   H+ [periplasm] + Undecaprenyl diphosphate galactose-rhamnose-mannose-abequose-acetyl [cytosol] => H+ [cytosol] + Undecaprenyl diphosphate galactose-rhamnose-mannose-abequose-acetyl [periplasm]

32. O-antigen unit (O5) translocase (OAO5t3ex)
   Undecaprenyl diphosphate galactose-rhamnose-mannose-abequose-acetyl [periplasm] => Undecaprenyl diphosphate galactose-rhamnose-mannose-abequose-acetyl [extracellular space]

33. Octadecanoate transport via proton symport (OCDCAt2pp)
   H+ [periplasm] + Octadecanoate (n-C18:0) [periplasm] => H+ [cytosol] + Octadecanoate (n-C18:0) [cytosol]

34. Octadecenoate transport via proton symport (OCDCEAt2pp)
   H+ [periplasm] + Octadecenoate (n-C18:1) [periplasm] => H+ [cytosol] + Octadecenoate (n-C18:1) [cytosol]

35. Sulfate transport in via proton symport (SO4t2)
   H+ [extracellular space] + Sulfate [extracellular space] => H+ [cytosol] + Sulfate [cytosol]
   Genes: WP_004754248.1

36. Sulfur diffusion (St)
   Sulfur [extracellular space] <=> Sulfur [cytosol]
   Genes: none (spontaneous)

37. Sucrose transport via PEP:Pyr PTS (SUCpts)
   Phosphoenolpyruvate [cytosol] + Sucrose [extracellular space] => Pyruvate [cytosol] + Sucrose 6-phosphate [cytosol]

38. Tetradecanoate transport via proton symport (TTDCAt2)
   H+ [extracellular space] + Tetradecanoate (n-C14:0) [extracellular space] => H+ [cytosol] + Tetradecanoate (n-C14:0) [cytosol]

39. Tetradecanoate transport via proton symport (TTDCAt2pp)
   H+ [periplasm] + Tetradecanoate (n-C14:0) [periplasm] => H+ [cytosol] + Tetradecanoate (n-C14:0) [cytosol]

40. Citrate transport in via Co complex (CITt13)
   Citrate [extracellular space] + Co2+ [extracellular space] + H+ [extracellular space] => Citrate [cytosol] + Co2+ [cytosol] + H+ [cytosol]

41. Cobalt (Co+2) transport via diffusion (extracellular to cytoplasm) (COBALTt5)
   Co2+ [cytosol] <=> Co2+ [extracellular space]

42. Citrate transport in via Zn complex (CITt15)
   Citrate [extracellular space] + H+ [extracellular space] + Zinc [extracellular space] => Citrate [cytosol] + H+ [cytosol] + Zinc [cytosol]

43. Zinc transport out via antiport (ZN2t4)
   Zinc [cytosol] + H+ [extracellular space] + Potassium [extracellular space] => H+ [cytosol] + Potassium [cytosol] + Zinc [extracellular space]
   Genes: WP_004752207.1

Genes: WP_004754233.1, WP_004752207.1, WP_004762668.1, WP_004760612.1, WP_004759110.1, WP_004750832.1, WP_004751488.1, WP_004751619.1, WP_004758483.1, WP_004751880.1, WP_025186040.1, WP_004755378.1, WP_016560993.1, WP_004752581.1, WP_004754235.1, WP_004755672.1, WP_004752902.1, WP_004756179.1, WP_004755408.1, WP_004751900.1, WP_016560895.1, WP_004754248.1